Pathway: Phenylalanine, tyrosine and tryptophan biosynthesis - Flavobacterium covae
KEGG pathway fcv00400
Organism: Flavobacterium covae (Prokaryotes > Bacteria > Bacteroidota > Flavobacterium)
Derived from the reference map by orthology, which does not show that the pathway is active here.
Class: Metabolism > Amino acid metabolism

[Tryptophan biosynthesis, chorismate => tryptophan (module M00023, complete in this genome)]
Step 1: Chorismate => Anthranilate. Chorismate + Ammonia <=> Anthranilate + Pyruvate + H2O (R00985, EC 4.1.3.27). Catalysed by anthranilate synthase component I: AWN65_05830; anthranilate synthase component II: AWN65_05835. Alternatively: Chorismate + L-Glutamine <=> Anthranilate + Pyruvate + L-Glutamate (R00986, EC 4.1.3.27). Catalysed by anthranilate synthase component I: AWN65_05830; anthranilate synthase component II: AWN65_05835.
Step 2: Anthranilate <=> N-(5-Phospho-D-ribosyl)anthranilate. N-(5-Phospho-D-ribosyl)anthranilate + Diphosphate <=> Anthranilate + 5-Phospho-alpha-D-ribose 1-diphosphate (R01073, EC 2.4.2.18). Catalysed by anthranilate phosphoribosyltransferase: AWN65_05840.
Step 3: N-(5-Phospho-D-ribosyl)anthranilate <=> 1-(2-Carboxyphenylamino)-1-deoxy-D-ribulose 5-phosphate (R03509, EC 5.3.1.24). Catalysed by phosphoribosylanthranilate isomerase: AWN65_05850.
Step 4: 1-(2-Carboxyphenylamino)-1-deoxy-D-ribulose 5-phosphate <=> Indoleglycerol phosphate. 1-(2-Carboxyphenylamino)-1-deoxy-D-ribulose 5-phosphate <=> Indoleglycerol phosphate + CO2 + H2O (R03508, EC 4.1.1.48). Catalysed by indole-3-glycerol phosphate synthase: AWN65_05845.
Step 5: Indoleglycerol phosphate <=> L-Tryptophan. L-Serine + Indoleglycerol phosphate <=> L-Tryptophan + D-Glyceraldehyde 3-phosphate + H2O (R02722, EC 4.2.1.20). Catalysed by tryptophan synthase alpha chain: AWN65_05860; tryptophan synthase beta chain: AWN65_05855.

[Shikimate pathway, phosphoenolpyruvate + erythrose-4P => chorismate (module M00022, partly present)]
Step 1: Phosphoenolpyruvate + D-Erythrose 4-phosphate => 2-Dehydro-3-deoxy-D-arabino-heptonate 7-phosphate. Reaction R01826. No gene is listed for this step.
Step 2: 2-Dehydro-3-deoxy-D-arabino-heptonate 7-phosphate => 3-Dehydroquinate. 2-Dehydro-3-deoxy-D-arabino-heptonate 7-phosphate <=> 3-Dehydroquinate + Orthophosphate (R03083, EC 4.2.3.4). Catalysed by 3-dehydroquinate synthase: AWN65_07310.
Step 3: 3-Dehydroquinate <=> 3-Dehydroshikimate. 3-Dehydroquinate <=> 3-Dehydroshikimate + H2O (R03084, EC 4.2.1.10). Catalysed by 3-dehydroquinate dehydratase II: AWN65_08945.
Step 4: 3-Dehydroshikimate <=> Shikimate. Reaction R02413. No gene is listed for this step.
Step 5: Shikimate => Shikimate 3-phosphate. ATP + Shikimate <=> ADP + Shikimate 3-phosphate (R02412, EC 2.7.1.71). Catalysed by shikimate kinase: AWN65_10170.
Step 6: Shikimate 3-phosphate <=> 5-O-(1-Carboxyvinyl)-3-phosphoshikimate. Phosphoenolpyruvate + Shikimate 3-phosphate <=> Orthophosphate + 5-O-(1-Carboxyvinyl)-3-phosphoshikimate (R03460, EC 2.5.1.19). Catalysed by 3-phosphoshikimate 1-carboxyvinyltransferase: AWN65_02215.
Step 7: 5-O-(1-Carboxyvinyl)-3-phosphoshikimate => Chorismate. 5-O-(1-Carboxyvinyl)-3-phosphoshikimate <=> Chorismate + Orthophosphate (R01714, EC 4.2.3.5). Catalysed by chorismate synthase: AWN65_04320.

[Phenylalanine biosynthesis, chorismate => phenylpyruvate => phenylalanine (module M00024, partly present)]
Step 1: Chorismate <=> Prephenate (R01715, EC 5.4.99.5). Catalysed by chorismate mutase: AWN65_02195.
Step 2: Prephenate => Phenylpyruvate. Prephenate <=> Phenylpyruvate + H2O + CO2 (R01373, EC 4.2.1.51). Catalysed by prephenate dehydratase: AWN65_02190.
Step 3: Phenylpyruvate <=> L-Phenylalanine. L-Phenylalanine + 2-Oxoglutarate <=> Phenylpyruvate + L-Glutamate (R00694, EC 2.6.1.1). Catalysed by aspartate aminotransferase: AWN65_01785, AWN65_06075.

[Further reactions]
- 3-(4-Hydroxyphenyl)pyruvate <=> L-Tyrosine. L-Tyrosine + 2-Oxoglutarate <=> 3-(4-Hydroxyphenyl)pyruvate + L-Glutamate (R00734, EC 2.6.1.1). Catalysed by aspartate aminotransferase: AWN65_01785, AWN65_06075.
- L-Arogenate => L-Phenylalanine. L-Arogenate <=> L-Phenylalanine + H2O + CO2 (R00691, EC 4.2.1.51). Catalysed by prephenate dehydratase: AWN65_02190.
- Indoleglycerol phosphate <=> Indole. Indoleglycerol phosphate <=> Indole + D-Glyceraldehyde 3-phosphate (R02340, EC 4.2.1.20). Catalysed by tryptophan synthase alpha chain: AWN65_05860; tryptophan synthase beta chain: AWN65_05855.
- Indole => L-Tryptophan. L-Serine + Indole <=> L-Tryptophan + H2O (R00674, EC 4.2.1.20). Catalysed by tryptophan synthase alpha chain: AWN65_05860; tryptophan synthase beta chain: AWN65_05855.
- L-Phenylalanine => L-Tyrosine. Tetrahydrobiopterin + L-Phenylalanine + Oxygen <=> Dihydrobiopterin + L-Tyrosine + H2O (R01795, EC 1.14.16.1). Catalysed by phenylalanine-4-hydroxylase: AWN65_09475.

[Modules complete in this genome]
- Tryptophan biosynthesis, chorismate => tryptophan (M00023)
